Carbon fixation in photosynthetic organisms - Methanosarcina thermophila TM-1
KEGG pathway mthr00710
Organism: Methanosarcina thermophila TM-1 (Prokaryotes > Archaea > Methanobacteriota > Methanosarcina)
The steps and any description are KEGG's general ones. This genome's genes are matched to them by orthology.
Class: Metabolism > Energy metabolism

CAM (Crassulacean acid metabolism), dark (module M00168, complete in this genome):
(1) Phosphoenolpyruvate + CO2 => Oxaloacetate. Orthophosphate + Oxaloacetate <=> H2O + Phosphoenolpyruvate + CO2 (R00345, EC 4.1.1.31). Catalysed by phosphoenolpyruvate carboxylase: MSTHT_0639.
(2) Oxaloacetate => (S)-Malate. (S)-Malate + NAD+ <=> Oxaloacetate + NADH + H+ (R00342, EC 1.1.1.37). Catalysed by malate dehydrogenase: MSTHT_1283.

Reductive pentose phosphate cycle (Calvin cycle) (module M00165, partly present):
(1) CO2 + D-Ribulose 1,5-bisphosphate => 3-Phospho-D-glycerate. D-Ribulose 1,5-bisphosphate + CO2 + H2O <=> 2 3-Phospho-D-glycerate (R00024, EC 4.1.1.39). Catalysed by ribulose-bisphosphate carboxylase large chain: MSTHT_1635.
(2) 3-Phospho-D-glycerate => 3-Phospho-D-glyceroyl phosphate. ATP + 3-Phospho-D-glycerate <=> ADP + 3-Phospho-D-glyceroyl phosphate (R01512, EC 2.7.2.3). Catalysed by phosphoglycerate kinase: MSTHT_1044.
(3) 3-Phospho-D-glyceroyl phosphate => D-Glyceraldehyde 3-phosphate. D-Glyceraldehyde 3-phosphate + Orthophosphate + NAD+ <=> 3-Phospho-D-glyceroyl phosphate + NADH + H+ (R01061, EC 1.2.1.59). Catalysed by glyceraldehyde-3-phosphate dehydrogenase (NAD(P)+) (phosphorylating): MSTHT_0429. Alternatively: D-Glyceraldehyde 3-phosphate + Orthophosphate + NADP+ <=> 3-Phospho-D-glyceroyl phosphate + NADPH + H+ (R01063, EC 1.2.1.59). Catalysed by glyceraldehyde-3-phosphate dehydrogenase (NAD(P)+) (phosphorylating): MSTHT_0429.
(4) D-Glyceraldehyde 3-phosphate <=> Glycerone phosphate (R01015, EC 5.3.1.1). Catalysed by triosephosphate isomerase (TIM): MSTHT_1786.
(5) D-Glyceraldehyde 3-phosphate + Glycerone phosphate => D-Fructose 1,6-bisphosphate. Reaction R01068. No gene is listed for this step.
(6) D-Fructose 1,6-bisphosphate => D-Fructose 6-phosphate. D-Fructose 1,6-bisphosphate + H2O <=> D-Fructose 6-phosphate + Orthophosphate (R00762, EC 3.1.3.11). Catalysed by fructose-1,6-bisphosphatase II: MSTHT_1109.
(7) D-Fructose 6-phosphate + D-Glyceraldehyde 3-phosphate => D-Erythrose 4-phosphate + D-Xylulose 5-phosphate. Reaction R01067. No gene is listed for this step.
(8) D-Erythrose 4-phosphate + Glycerone phosphate => Sedoheptulose 1,7-bisphosphate. Reaction R01829. No gene is listed for this step.
(9) From the product of step 7: D-Erythrose 4-phosphate + D-Fructose 6-phosphate => Sedoheptulose 7-phosphate + D-Glyceraldehyde 3-phosphate. Reaction R08575. No gene is listed for this step.
(10) From the product of step 8: Sedoheptulose 1,7-bisphosphate => Sedoheptulose 7-phosphate. Reaction R01845. No gene is listed for this step.
(11) Sedoheptulose 7-phosphate + D-Glyceraldehyde 3-phosphate => D-Ribose 5-phosphate + D-Xylulose 5-phosphate. Reaction R01641. No gene is listed for this step.
(12) D-Ribose 5-phosphate <=> D-Ribulose 5-phosphate (R01056, EC 5.3.1.6). Catalysed by ribose 5-phosphate isomerase A: MSTHT_0767.
(13) From the product of step 11: D-Xylulose 5-phosphate => D-Ribulose 5-phosphate. Reaction R01529. No gene is listed for this step.
(14) D-Ribulose 5-phosphate => D-Ribulose 1,5-bisphosphate. Reaction R01523. No gene is listed for this step.

Further reactions:
* Pyruvate => Phosphoenolpyruvate. ATP + Pyruvate + Orthophosphate <=> AMP + Phosphoenolpyruvate + Diphosphate (R00206, EC 2.7.9.1). Catalysed by pyruvate, orthophosphate dikinase: MSTHT_2122.

Modules complete in this genome:
* CAM (Crassulacean acid metabolism), dark (M00168)
